Regulon: Thhalv10024810m.g targets
Species: Eutrema salsugineum
Database: PlantRegMap
Method: promoter scan with the factor's binding motif, no further support

Genes with the motif in their promoter (272):
Thhalv10000066m.g, Thhalv10000156m.g, Thhalv10000441m.g, Thhalv10000601m.g, Thhalv10000636m.g, Thhalv10000693m.g, Thhalv10000716m.g, Thhalv10000812m.g, Thhalv10000840m.g, Thhalv10000897m.g, Thhalv10001121m.g, Thhalv10001133m.g, Thhalv10001137m.g, Thhalv10001189m.g, Thhalv10001218m.g, Thhalv10001257m.g, Thhalv10001307m.g, Thhalv10001345m.g, Thhalv10001358m.g, Thhalv10001531m.g, Thhalv10001659m.g, Thhalv10001912m.g, Thhalv10002053m.g, Thhalv10002095m.g, Thhalv10002388m.g,
Thhalv10002422m.g, Thhalv10002423m.g, Thhalv10002508m.g, Thhalv10002613m.g, Thhalv10002731m.g, Thhalv10002872m.g, Thhalv10003055m.g, Thhalv10003061m.g, Thhalv10003194m.g, Thhalv10003274m.g, Thhalv10003631m.g, Thhalv10003642m.g, Thhalv10004012m.g, Thhalv10004189m.g, Thhalv10004371m.g, Thhalv10004521m.g, Thhalv10004692m.g, Thhalv10004855m.g, Thhalv10004893m.g, Thhalv10005554m.g, Thhalv10005569m.g, Thhalv10005584m.g, Thhalv10005803m.g, Thhalv10005907m.g, Thhalv10006076m.g,
Thhalv10006182m.g, Thhalv10006319m.g, Thhalv10006426m.g, Thhalv10006503m.g, Thhalv10006868m.g, Thhalv10006945m.g, Thhalv10007087m.g, Thhalv10007131m.g, Thhalv10007419m.g, Thhalv10007478m.g, Thhalv10007558m.g, Thhalv10007737m.g, Thhalv10007931m.g, Thhalv10007943m.g, Thhalv10008335m.g, Thhalv10008409m.g, Thhalv10008420m.g, Thhalv10008486m.g, Thhalv10008530m.g, Thhalv10008750m.g, Thhalv10008830m.g, Thhalv10008884m.g, Thhalv10009070m.g, Thhalv10009088m.g, Thhalv10009310m.g,
Thhalv10009323m.g, Thhalv10009334m.g, Thhalv10009653m.g, Thhalv10009673m.g, Thhalv10009731m.g, Thhalv10009805m.g, Thhalv10009880m.g, Thhalv10009911m.g, Thhalv10009982m.g, Thhalv10010157m.g, Thhalv10010225m.g, Thhalv10010237m.g, Thhalv10010265m.g, Thhalv10010271m.g, Thhalv10010397m.g, Thhalv10010464m.g, Thhalv10010481m.g, Thhalv10010541m.g, Thhalv10011065m.g, Thhalv10011143m.g, Thhalv10011149m.g, Thhalv10011211m.g, Thhalv10011230m.g, Thhalv10011324m.g, Thhalv10011374m.g,
Thhalv10011732m.g, Thhalv10011756m.g, Thhalv10012109m.g, Thhalv10012271m.g, Thhalv10012350m.g, Thhalv10012650m.g, Thhalv10012903m.g, Thhalv10012947m.g, Thhalv10013045m.g, Thhalv10013084m.g, Thhalv10013416m.g, Thhalv10013809m.g, Thhalv10013842m.g, Thhalv10014021m.g, Thhalv10014053m.g, Thhalv10014065m.g, Thhalv10014077m.g, Thhalv10014148m.g, Thhalv10014170m.g, Thhalv10014274m.g, Thhalv10014413m.g, Thhalv10014771m.g, Thhalv10014994m.g, Thhalv10015258m.g, Thhalv10015490m.g,
Thhalv10015495m.g, Thhalv10015601m.g, Thhalv10015646m.g, Thhalv10015671m.g, Thhalv10015876m.g, Thhalv10015890m.g, Thhalv10016017m.g, Thhalv10016055m.g, Thhalv10016078m.g, Thhalv10016132m.g, Thhalv10016252m.g, Thhalv10016366m.g, Thhalv10016377m.g, Thhalv10016655m.g, Thhalv10016827m.g, Thhalv10016914m.g, Thhalv10017307m.g, Thhalv10017311m.g, Thhalv10017477m.g, Thhalv10017618m.g, Thhalv10017809m.g, Thhalv10017997m.g, Thhalv10018035m.g, Thhalv10018105m.g, Thhalv10018190m.g,
Thhalv10018318m.g, Thhalv10018387m.g, Thhalv10018655m.g, Thhalv10018706m.g, Thhalv10018778m.g, Thhalv10018780m.g, Thhalv10018979m.g, Thhalv10019106m.g, Thhalv10019178m.g, Thhalv10019230m.g, Thhalv10019237m.g, Thhalv10019408m.g, Thhalv10019435m.g, Thhalv10019504m.g, Thhalv10019553m.g, Thhalv10019675m.g, Thhalv10020327m.g, Thhalv10020379m.g, Thhalv10020726m.g, Thhalv10020750m.g, Thhalv10020751m.g, Thhalv10020876m.g, Thhalv10021071m.g, Thhalv10021227m.g, Thhalv10021309m.g,
Thhalv10021406m.g, Thhalv10021426m.g, Thhalv10021448m.g, Thhalv10021476m.g, Thhalv10021495m.g, Thhalv10021978m.g, Thhalv10022008m.g, Thhalv10022277m.g, Thhalv10022458m.g, Thhalv10022742m.g, Thhalv10022795m.g, Thhalv10022909m.g, Thhalv10022957m.g, Thhalv10022994m.g, Thhalv10023115m.g, Thhalv10023230m.g, Thhalv10023461m.g, Thhalv10023686m.g, Thhalv10023749m.g, Thhalv10023934m.g, Thhalv10023952m.g, Thhalv10023973m.g, Thhalv10023996m.g, Thhalv10024080m.g, Thhalv10024127m.g,
Thhalv10024157m.g, Thhalv10024164m.g, Thhalv10024294m.g, Thhalv10024309m.g, Thhalv10024631m.g, Thhalv10024650m.g, Thhalv10024746m.g, Thhalv10024752m.g, Thhalv10024880m.g, Thhalv10024894m.g, Thhalv10024934m.g, Thhalv10024939m.g, Thhalv10024957m.g, Thhalv10024960m.g, Thhalv10025017m.g, Thhalv10025163m.g, Thhalv10025233m.g, Thhalv10025235m.g, Thhalv10025293m.g, Thhalv10025302m.g, Thhalv10025352m.g, Thhalv10025391m.g, Thhalv10025479m.g, Thhalv10025755m.g, Thhalv10025794m.g,
Thhalv10025857m.g, Thhalv10025904m.g, Thhalv10026060m.g, Thhalv10026129m.g, Thhalv10026131m.g, Thhalv10026331m.g, Thhalv10026362m.g, Thhalv10026412m.g, Thhalv10026457m.g, Thhalv10026557m.g, Thhalv10026635m.g, Thhalv10026845m.g, Thhalv10026849m.g, Thhalv10026983m.g, Thhalv10027045m.g, Thhalv10027095m.g, Thhalv10027113m.g, Thhalv10027161m.g, Thhalv10027228m.g, Thhalv10027231m.g, Thhalv10027417m.g, Thhalv10027471m.g, Thhalv10027734m.g, Thhalv10027773m.g, Thhalv10027838m.g,
Thhalv10027847m.g, Thhalv10027882m.g, Thhalv10027912m.g, Thhalv10027981m.g, Thhalv10028032m.g, Thhalv10028080m.g, Thhalv10028121m.g, Thhalv10028145m.g, Thhalv10028199m.g, Thhalv10028319m.g, Thhalv10028419m.g, Thhalv10028438m.g, Thhalv10028485m.g, Thhalv10028960m.g, Thhalv10029000m.g, Thhalv10029030m.g, Thhalv10029106m.g, Thhalv10029116m.g, Thhalv10029240m.g, Thhalv10029306m.g, Thhalv10029411m.g, Thhalv10029454m.g
